Organism: Cohnella endophytica. Proteins placed by automatic annotation (unreviewed entries).

Sub-pathway: L-tryptophan from chorismate
Step 1 of 5: anthranilate synthase (EC 4.1.3.27). Genes: trpE (D7Z26_03415, A0A494Y3W1)
  chorismate + L-glutamine = anthranilate + pyruvate + L-glutamate + H(+) [RHEA:21732]
Step 2 of 5: anthranilate phosphoribosyltransferase (EC 2.4.2.18). Genes: trpD (D7Z26_03410, A0A494Y9R0)
  N-(5-phospho-beta-D-ribosyl)anthranilate + diphosphate = 5-phospho-alpha-D-ribose 1-diphosphate + anthranilate [RHEA:11768]
Step 3 of 5: phosphoribosylanthranilate isomerase (EC 5.3.1.24). Genes: trpF (D7Z26_03400, A0A494Y2T3)
  N-(5-phospho-beta-D-ribosyl)anthranilate = 1-(2-carboxyphenylamino)-1-deoxy-D-ribulose 5-phosphate [RHEA:21540]
Step 4 of 5: indole-3-glycerol-phosphate synthase (EC 4.1.1.48). Genes: trpC (D7Z26_03405, A0A494Y2U0)
  1-(2-carboxyphenylamino)-1-deoxy-D-ribulose 5-phosphate + H(+) = (1S,2R)-1-C-(indol-3-yl)glycerol 3-phosphate + CO2 + H2O [RHEA:23476]
Step 5 of 5: tryptophan synthase (EC 4.2.1.20). Genes: trpA (D7Z26_03390, A0A494Y2W7), trpB (D7Z26_03395, A0A494Y699)
  (1S,2R)-1-C-(indol-3-yl)glycerol 3-phosphate + L-serine = D-glyceraldehyde 3-phosphate + L-tryptophan + H2O [RHEA:10532]

Pathway: L-tryptophan biosynthesis (amino-acid biosynthesis) in Cohnella endophytica.
